Organism: Lampropedia aestuarii. Proteins placed by automatic annotation (unreviewed entries).

Sub-pathway: CMP-3-deoxy-D-manno-octulosonate from 3-deoxy-D-manno-octulosonate and CTP
Step 1 of 1: 3-deoxy-manno-octulosonate cytidylyltransferase (EC 2.7.7.38). Genes: kdsB (E8K88_00650, A0A4S5C1X1)
  3-deoxy-alpha-D-manno-oct-2-ulosonate + CTP = CMP-3-deoxy-beta-D-manno-octulosonate + diphosphate [RHEA:23448]

Pathway: CMP-3-deoxy-D-manno-octulosonate biosynthesis (nucleotide-sugar biosynthesis) in Lampropedia aestuarii.
